Chemical carcinogenesis - DNA adducts - Budorcas taxicolor (takin)
KEGG pathway btax05204
Organism: Budorcas taxicolor (takin) (Eukaryotes > Animals > Mammals > Artiodactyla)
Derived from the reference map by orthology, which does not show that the pathway is active here.
Class: Human Diseases > Cancer: overview

It has been estimated that exposure to environmental chemical carcinogens may contribute significantly to the causation of a sizable fraction, perhaps a majority, of human cancers. Human carcinogens act through a variety of genotoxic and non-genotoxic mechanisms. Genotoxic carcinogens can attack biological macromolecules such as DNA and RNA either directly or indirectly through metabolism, resulting in the formation of adducts with these macromolecules. If DNA adducts escape cellular repair mechanisms and persist, they may lead to miscoding, resulting in permanent mutations. Mutations cause an undefined number of cell changes, translated into aberrant protein expression and in changes in cell cycle control.

Genes
  128045249: carbonyl reductase [NADPH] 1 [K00079; EC 1.1.1.184, 1.1.1.189, 1.1.1.197]
  128047390: carbonyl reductase [NADPH] 1-like [K00079; EC 1.1.1.184, 1.1.1.189, 1.1.1.197]
  128068387: arylamine N-acetyltransferase 1 [K00622; EC 2.3.1.5]
  128045030: UDP-glucuronosyltransferase 1A1-like [K00699; EC 2.4.1.17]
  128045629: UDP-glucuronosyltransferase 1A9-like [K00699; EC 2.4.1.17]
  128045630: UDP-glucuronosyltransferase 1-6-like [K00699; EC 2.4.1.17]
  128045641: UDP-glucuronosyltransferase 1A9-like [K00699; EC 2.4.1.17]
  128045642: UDP-glucuronosyltransferase 1-6-like [K00699; EC 2.4.1.17]
  128049381: UDP-glucuronosyltransferase 2C1-like [K00699; EC 2.4.1.17]
  128049407: UDP-glucuronosyltransferase 2C1-like [K00699; EC 2.4.1.17]
  128049411: UDP-glucuronosyltransferase 2C1-like [K00699; EC 2.4.1.17]
  128049412: UDP-glucuronosyltransferase 2B17-like [K00699; EC 2.4.1.17]
  128049413: UDP-glucuronosyltransferase 2C1-like [K00699; EC 2.4.1.17]
  128049450: UDP-glucuronosyltransferase 2A2 [K00699; EC 2.4.1.17]
  128049646: UDP-glucuronosyltransferase 2B4-like [K00699; EC 2.4.1.17]
  128049668: UDP-glucuronosyltransferase 2B4-like [K00699; EC 2.4.1.17]
  128049669: UDP-glucuronosyltransferase 2B4-like [K00699; EC 2.4.1.17]
  128049673: UDP-glucuronosyltransferase 2B17-like [K00699; EC 2.4.1.17]
  128049693: UDP-glucuronosyltransferase 2B31-like [K00699; EC 2.4.1.17]
  128049844: UDP-glucuronosyltransferase 2B17-like [K00699; EC 2.4.1.17]
  128049854: UDP-glucuronosyltransferase 2C1-like [K00699; EC 2.4.1.17]
  GSTM3 (128044340): glutathione S-transferase Mu 3 [K00799; EC 2.5.1.18]
  128044341: glutathione S-transferase Mu 1 isoform X1 [K00799; EC 2.5.1.18]
  128044343: LOW QUALITY PROTEIN: glutathione S-transferase Mu 1-like [K00799; EC 2.5.1.18]
  128044344: glutathione S-transferase Mu 1-like [K00799; EC 2.5.1.18]
  128044345: glutathione S-transferase Mu 1-like [K00799; EC 2.5.1.18]
  MGST3 (128045034): microsomal glutathione S-transferase 3 [K00799; EC 2.5.1.18]
  MGST1 (128048004): microsomal glutathione S-transferase 1 [K00799; EC 2.5.1.18]
  128054517: glutathione S-transferase omega-1-like [K00799; EC 2.5.1.18]
  128055399: glutathione S-transferase A4 [K00799; EC 2.5.1.18]
  128055400: glutathione S-transferase A4-like [K00799; EC 2.5.1.18]
  128056191: glutathione S-transferase A2-like [K00799; EC 2.5.1.18]
  128056367: glutathione S-transferase A2 [K00799; EC 2.5.1.18]
  128056368: glutathione S-transferase A1 [K00799; EC 2.5.1.18]
  128062145: glutathione S-transferase theta-1-like [K00799; EC 2.5.1.18]
  MGST2 (128062277): microsomal glutathione S-transferase 2 [K00799; EC 2.5.1.18]
  128062350: glutathione S-transferase theta-1 [K00799; EC 2.5.1.18]
  128062367: glutathione S-transferase theta-3-like [K00799; EC 2.5.1.18]
  128062415: glutathione S-transferase theta-4 [K00799; EC 2.5.1.18]
  128067834: LOW QUALITY PROTEIN: glutathione S-transferase omega-1-like [K00799; EC 2.5.1.18]
  128067836: glutathione S-transferase omega-1-like isoform X1 [K00799; EC 2.5.1.18]
  GSTO2 (128067880): glutathione S-transferase omega-2 [K00799; EC 2.5.1.18]
  128068505: sulfotransferase 1A1 [K01014; EC 2.8.2.1]
  EPHX1 (128061886): epoxide hydrolase 1 [K01253; EC 3.3.2.9]
  HPGDS (128050041): hematopoietic prostaglandin D synthase [K04097; EC 5.3.99.2, 2.5.1.18]
  128066562: cytochrome P450 1A1 [K07408; EC 1.14.14.1]
  128066814: cytochrome P450 1A2 [K07409; EC 1.14.14.1]
  128056850: cytochrome P450 1B1 [K07410; EC 1.14.14.1]
  128067928: cytochrome P450 2C23-like [K07413; EC 1.14.14.1]
  128067935: cytochrome P450 2C19-like [K07413; EC 1.14.14.1]
  128067944: cytochrome P450 2C9-like [K07413; EC 1.14.14.1]
  128067982: cytochrome P450 2C31 [K07413; EC 1.14.14.1]
  128067983: cytochrome P450 2C31-like isoform X1 [K07413; EC 1.14.14.1]
  128067984: cytochrome P450 2C31-like [K07413; EC 1.14.14.1]
  128068009: cytochrome P450 2C18-like [K07413; EC 1.14.14.1]
  128067945: cytochrome P450 family 2 subfamily E1 [K07415; EC 1.14.14.-]
  128043210: cytochrome P450 3A24-like [K07424; EC 1.14.14.1]
  128043211: cytochrome P450 3A24 [K07424; EC 1.14.14.1]
  128043212: cytochrome P450 3A28 [K07424; EC 1.14.14.1]
  128043215: cytochrome P450 3A24-like [K07424; EC 1.14.14.1]
  128063820: sulfotransferase 2A1-like [K11822; EC 2.8.2.14]
  128063825: sulfotransferase 2A1-like [K11822; EC 2.8.2.14]
  PTGS2 (128061601): prostaglandin G/H synthase 2 [K11987; EC 1.14.99.1]
  GSTK1 (128046687): glutathione S-transferase kappa 1 isoform X1 [K13299; EC 2.5.1.18]
  HSD11B1L (128051432): hydroxysteroid 11-beta-dehydrogenase 1-like protein isoform X1 [K15680; EC 1.1.1.146]
  HSD11B1 (128061377): 11-beta-hydroxysteroid dehydrogenase 1 [K15680; EC 1.1.1.146]
  128068782: glutathione S-transferase P [K23790; EC 2.5.1.18]
  GSTP1 (128068894): glutathione S-transferase P [K23790; EC 2.5.1.18]
